MapMan bin: Photosynthesis > photorespiration > glycine decarboxylase complex
Species: Chenopodium quinoa
Database: MapMan bin assignment (MapMan store resource 546)
Identifier: 1.3.4
Parent bin: Photosynthesis > photorespiration
Child terms with annotated genes: Photosynthesis > photorespiration > glycine decarboxylase complex > glycine dehydrogenase component P-protein (2); Photosynthesis > photorespiration > glycine decarboxylase complex > aminomethyltransferase component T-protein (2); Photosynthesis > photorespiration > glycine decarboxylase complex > dihydrolipoyl dehydrogenase component L-protein (2); Photosynthesis > photorespiration > glycine decarboxylase complex > lipoamide-containing component H-protein (4)

Photosynthesis > photorespiration > glycine decarboxylase complex > glycine dehydrogenase component P-protein (2):
aur62009150-ra, aur62022077-ra

Photosynthesis > photorespiration > glycine decarboxylase complex > aminomethyltransferase component T-protein (2):
aur62012328-ra aur62022970-ra

Photosynthesis > photorespiration > glycine decarboxylase complex > dihydrolipoyl dehydrogenase component L-protein (2):
- aur62002588-ra
- aur62030011-ra

Photosynthesis > photorespiration > glycine decarboxylase complex > lipoamide-containing component H-protein (4):
- aur62007257-ra
- aur62012300-ra
- aur62018743-ra
- aur62022939-ra
